Coenzyme metabolism > NAD/NADP biosynthesis > de-novo pathway > quinolinate synthase
Helianthus annuus, MapMan bin assignment (PLAZA 5.0)

Identifier: 7.9.1.2
Parent bin: Coenzyme metabolism > NAD/NADP biosynthesis > de-novo pathway

Genes assigned to this bin (1):
- HanXRQChr16g0504771
